Organism: Candidatus Phycorickettsia trachydisci, genome GCF_003015145.1 (Alphaproteobacteria); 2 of 11 orthologous groups of one pathway present.

- NrdB, Ribonucleotide reductase beta subunit (COG0208; EC 1.17.4.1): phytr_RS01565 (WP_106874143.1, 349 aa)
  a 2'-deoxyribonucleoside 5'-diphosphate + [thioredoxin]-disulfide + H2O = a ribonucleoside 5'-diphosphate + [thioredoxin]-dithiol
- NrdA, Ribonucleotide reductase alpha subunit (COG0209; EC 1.17.4.1): phytr_RS01570 (WP_106874144.1, 594 aa)
  a 2'-deoxyribonucleoside 5'-diphosphate + [thioredoxin]-disulfide + H2O = a ribonucleoside 5'-diphosphate + [thioredoxin]-dithiol
Not found in this genome: Cdd (COG0295), SsnA (COG0402), Upp (COG0035), PyrR (COG2065), Udk (COG0572), DeoA (COG0213), Tdk (COG1435), Udp (COG2820), URH1 (COG1957)

Pathway or system: Pyrimidine salvage.
